Organism: Erigeron canadensis
Source: MapMan bin assignment (PLAZA 5.0)

Genes assigned to this bin (3):
- ECA233G2143
- ECA236G0076
- ECA238G1315

MapMan bin: Amino acid metabolism > biosynthesis > glutamate family > glutamate-derived amino acids > proline > main pathway > pyrroline-5-carboxylate synthetase
Identifier: 4.1.1.1.4.1.1
Parent bin: Amino acid metabolism > biosynthesis > glutamate family > glutamate-derived amino acids > proline > main pathway
